Protoporphyrin-IX biosynthesis in Chitinophaga barathri

Class: Porphyrin-containing compound metabolism. Proteins placed by automatic annotation (unreviewed entries).

Sub-pathway: 5-aminolevulinate from L-glutamyl-tRNA(Glu)
Step 1 of 2: glutamyl-tRNA reductase (EC 1.2.1.70). Genes: hemA (EG028_26905, A0A3N4M555)
  (S)-4-amino-5-oxopentanoate + tRNA(Glu) + NADP(+) = L-glutamyl-tRNA(Glu) + NADPH + H(+) [RHEA:12344]
Step 2 of 2: glutamate-1-semialdehyde 2,1-aminomutase (EC 5.4.3.8). Genes: hemL (EG028_26935, A0A3N4M4L5)
  (S)-4-amino-5-oxopentanoate = 5-aminolevulinate [RHEA:14265]

Sub-pathway: coproporphyrinogen-III from 5-aminolevulinate
Step 1 of 4: porphobilinogen synthase (EC 4.2.1.24). Genes: hemB (EG028_26930, A0A3N4MD97)
  2 5-aminolevulinate = porphobilinogen + 2 H2O + H(+) [RHEA:24064]
Step 4 of 4: uroporphyrinogen decarboxylase (EC 4.1.1.37). Genes: hemE (EG028_26920, A0A3N4M501)
  uroporphyrinogen III + 4 H(+) = coproporphyrinogen III + 4 CO2 [RHEA:19865]

Sub-pathway: protoporphyrin-IX from protoporphyrinogen-IX
Step 1 of 1. Genes: EG028_24170 (A0A3N4MSJ1)
  protoporphyrinogen IX + 3 A = protoporphyrin IX + 3 AH2 [RHEA:62000]
